Pathway: Aminobenzoate degradation - Rahnella sikkimica
KEGG pathway rox00627
Organism: Rahnella sikkimica (Prokaryotes > Bacteria > Enterobacteria > Rahnella)
Projected from a reference pathway through KEGG orthologs, so not all of it need apply to this organism.
Class: Metabolism > Xenobiotics biodegradation and metabolism

[Reactions]
Benzoyl phosphate => Benzoate. Benzoyl phosphate + H2O <=> Benzoate + Orthophosphate (R01421, EC 3.6.1.7). Catalysed by acylphosphatase: BV494_02930.
(S)-4-Hydroxymandelate => 4-Hydroxyphenylglyoxylate. (S)-4-Hydroxymandelate + Acceptor <=> 4-Hydroxyphenylglyoxylate + Reduced acceptor (R04160, EC 1.1.99.31). Catalysed by (S)-mandelate dehydrogenase: BV494_06240.
(S)-Mandelate => alpha-Oxo-benzeneacetic acid. (S)-Mandelate + FMN <=> alpha-Oxo-benzeneacetic acid + Reduced FMN (R07664, EC 1.1.99.31). Catalysed by (S)-mandelate dehydrogenase: BV494_06240.
Phenol => 4-Hydroxybenzoate. 4-Hydroxybenzoate <=> Phenol + CO2 (R01238, EC 4.1.1.61). Catalysed by flavin prenyltransferase: BV494_01490, BV494_22885.
Benzonitrile => Benzamide. Benzonitrile + H2O <=> Benzamide (R05596, EC 4.2.1.84). Catalysed by nitrile hydratase subunit alpha: BV494_24250; nitrile hydratase subunit beta: BV494_24245.
Benzamide => Benzoate. Benzamide + H2O <=> Benzoate + Ammonia (R05590, EC 3.5.1.4). Catalysed by amidase: BV494_24255.
Gallate => 1,2,3-Trihydroxybenzene. Gallate <=> 1,2,3-Trihydroxybenzene + CO2 (R03247, EC 4.1.1.59). Catalysed by gallate decarboxylase subunit C: BV494_22890.
Gallate => (1E)-4-Oxobut-1-ene-1,2,4-tricarboxylate. Gallate + Oxygen <=> (1E)-4-Oxobut-1-ene-1,2,4-tricarboxylate (R09565, EC 1.13.11.57). Catalysed by gallate dioxygenase: BV494_03530.
